Organism: Musa acuminata
Source: MapMan bin assignment (PLAZA 5.0)

PGR5-PGRL1 complex (5):
Ma04_g20710, Ma06_g38570, Ma02_g14080, Ma10_g08960, Ma04_g35330

MapMan bin: Photosynthesis > photophosphorylation > cyclic electron flow
Identifier: 1.1.6
Parent bin: Photosynthesis > photophosphorylation
Child terms with annotated genes: Photosynthesis > photophosphorylation > cyclic electron flow > PGR5-PGRL1 complex (5)
